# Phytohormone action > cytokinin > perception and signal transduction > signal transducer (AHP)

Organism: Prasinoderma coloniale
Source: MapMan bin assignment (PLAZA 5.0)

Genes assigned to this bin (1):
- PRCOL_00006981

Identifier: 11.4.2.2
Parent bin: Phytohormone action > cytokinin > perception and signal transduction
